Phospholipid metabolism in Caldisalinibacter kiritimatiensis

Class: Lipid metabolism. Proteins placed by automatic annotation (unreviewed entries).

Member: acyl phosphate:glycerol-3-phosphate acyltransferase (EC 2.3.1.275). Genes: plsY (L21TH_0635, R1CRH6)
  an acyl phosphate + sn-glycerol 3-phosphate = a 1-acyl-sn-glycero-3-phosphate + phosphate [RHEA:34075]
Member: phosphate acyltransferase (EC 2.3.1.274). Genes: plsX (L21TH_1395, R1AV90)
  a fatty acyl-[ACP] + phosphate = an acyl phosphate + holo-[ACP] [RHEA:42292]
